Tetrahydrofolate interconversion in Halomonas korlensis

Class: One-carbon metabolism. Proteins placed by automatic annotation (unreviewed entries).

Member: glycine hydroxymethyltransferase (EC 2.1.2.1). Genes: glyA (SAMN04487955_102254, A0A1I7G4W2), glyA (SAMN04487955_11946, A0A1I7KG07)
  (6R)-5,10-methylene-5,6,7,8-tetrahydrofolate + glycine + H2O = (6S)-5,6,7,8-tetrahydrofolate + L-serine [RHEA:15481]
Member: methylenetetrahydrofolate reductase (NADH) (EC 1.5.1.54); methylenetetrahydrofolate reductase [NAD(P)H] (EC 1.5.1.20). Genes: SAMN04487955_103377 (A0A1I7H0Y9), SAMN04487955_111157 (A0A1I7JPU6)
  (6S)-5-methyl-5,6,7,8-tetrahydrofolate + NAD(+) = (6R)-5,10-methylene-5,6,7,8-tetrahydrofolate + NADH + H(+) [RHEA:19821]
Member: formate--tetrahydrofolate ligase (EC 6.3.4.3). Genes: fhs (SAMN04487955_111153, A0A1I7JPZ5)
  (6S)-5,6,7,8-tetrahydrofolate + formate + ATP = (6R)-10-formyltetrahydrofolate + ADP + phosphate [RHEA:20221]
Member: methylenetetrahydrofolate dehydrogenase (NADP(+)) (EC 1.5.1.5); methenyltetrahydrofolate cyclohydrolase (EC 3.5.4.9). Genes: folD (SAMN04487955_11243, A0A1I7JTD9)
  (6R)-5,10-methylene-5,6,7,8-tetrahydrofolate + NADP(+) = (6R)-5,10-methenyltetrahydrofolate + NADPH [RHEA:22812]
  (6R)-5,10-methenyltetrahydrofolate + H2O = (6R)-10-formyltetrahydrofolate + H(+) [RHEA:23700]
